Other Amino Acid Metabolism in Epibacterium ulvae U95
Subsystem of EMBL GEMs Epibacterium ulvae U95, a genome-scale metabolic model of Epibacterium ulvae U95. It holds 3 reactions and 4 genes.
The model file names no subsystems; reactions are grouped by the subsystem or pathway that their identifiers have in BiGG, VMH, KEGG or MetaCyc, so a group may be only a fragment of its pathway.

reaction | equation | compartment | EC | gene rule | PMID
CHOLD: Choline dehydrogenase | Choline + NAD+ → Betaine aldehyde + H+ + NADH | cytosol | 1.1.1.1 | WP_090216473.1 | -
DALAOX: D amino acid oxidase | D-Alanine + H2O + O2 → Hydrogen peroxide + Ammonium + Pyruvate | cytosol | 1.4.3.3 | WP_090219303.1 | -
GTMLT: G glutamyltransferase | L-Alanine + Reduced glutathione → Cys-Gly + 5 L Glutamyl L alanine | cytosol | 2.3.2.2 | WP_090215384.1 and WP_090219081.1 | -